Valine, leucine and isoleucine biosynthesis - Desulfosarcina variabilis
KEGG pathway dvr00290
Organism: Desulfosarcina variabilis (Prokaryotes > Bacteria > Thermodesulfobacteriota > Desulfosarcina)
The steps and any description are KEGG's general ones. This genome's genes are matched to them by orthology.
Only part of this genome's gene assignments is listed here.
Class: Metabolism > Amino acid metabolism

[Reactions]
* Pyruvate => (S)-2-Acetolactate. (S)-2-Acetolactate + CO2 <=> 2 Pyruvate (R00226, EC 2.2.1.6). Catalysed by acetolactate synthase I/II/III large subunit: Dvar_55900; acetolactate synthase I/III small subunit: Dvar_38550.
* 2-Oxobutanoate => (S)-2-Aceto-2-hydroxybutanoate. Pyruvate + 2-Oxobutanoate <=> (S)-2-Aceto-2-hydroxybutanoate + CO2 (R08648, EC 2.2.1.6). Catalysed by acetolactate synthase I/II/III large subunit: Dvar_55900; acetolactate synthase I/III small subunit: Dvar_38550.

[Modules complete in this genome]
* Valine/isoleucine biosynthesis, pyruvate => valine / 2-oxobutanoate => isoleucine (M00019)
